One subsystem of EMBL GEMs Thermosulfidibacter takaii ABI70S6, a genome-scale metabolic model of Thermosulfidibacter takaii ABI70S6: 49 reactions and 25 genes.
The model file names no subsystems; reactions are grouped by the subsystem or pathway that their identifiers have in BiGG, VMH, KEGG or MetaCyc, so a group may be only a fragment of its pathway.

1. Acyl-CoA dehydrogenase (butanoyl-CoA), EC 1.3.99.3
   Butanoyl-CoA + FAD <-> Crotonoyl-CoA + FADH2  (cytosol)
   Genes: WP_068549115.1 or WP_068549188.1 or WP_068549459.1 or WP_068549812.1

2. 3-hydroxyacyl-CoA dehydratase (3-hydroxybutanoyl-CoA), EC 4.2.1.55
   (S)-3-Hydroxybutanoyl-CoA <-> Crotonoyl-CoA + H2O  (cytosol)
   Genes: WP_068548664.1 or WP_068549640.1 or WP_068549746.1 or WP_068550776.1

3. Acyl-CoA dehydrogenase (hexanoyl-CoA), EC 1.3.99.3
   FAD + Hexanoyl-CoA (n-C6:0CoA) <-> FADH2 + Trans-Hex-2-enoyl-CoA  (cytosol)
   Genes: WP_068549115.1 or WP_068549188.1 or WP_068549459.1 or WP_068549812.1

4. 3-hydroxyacyl-CoA dehydratase (3-hydroxyhexanoyl-CoA), EC 4.2.1.74
   (S)-3-Hydroxyhexanoyl-CoA <-> H2O + Trans-Hex-2-enoyl-CoA  (cytosol)
   Genes: WP_068548664.1 or WP_068549640.1 or WP_068549746.1 or WP_068550477.1 or WP_068550776.1

5. Acyl-CoA dehydrogenase (octanoyl-CoA), EC 1.3.99.3
   FAD + Octanoyl-CoA (n-C8:0CoA) <-> FADH2 + Trans-Oct-2-enoyl-CoA  (cytosol)
   Genes: WP_068549188.1 or WP_068549459.1 or WP_068549812.1

6. 3-hydroxyacyl-CoA dehydratase (3-hydroxyoctanoyl-CoA), EC 4.2.1.74
   (S)-3-Hydroxyoctanoyl-CoA <-> H2O + Trans-Oct-2-enoyl-CoA  (cytosol)
   Genes: WP_068548664.1 or WP_068549640.1 or WP_068549746.1 or WP_068550477.1 or WP_068550776.1

7. Acyl-CoA dehydrogenase (dodecanoyl-CoA), EC 1.3.99.3
   Dodecanoyl-CoA (n-C12:0CoA) + FAD -> Trans-Dodec-2-enoyl-CoA + FADH2  (cytosol)
   Genes: WP_068549188.1 or WP_068549459.1 or WP_068549812.1

8. 3-hydroxyacyl-CoA dehydratase (3-hydroxydodecanoyl-CoA), EC 4.2.1.74
   (S)-3-Hydroxydodecanoyl-CoA <-> Trans-Dodec-2-enoyl-CoA + H2O  (cytosol)
   Genes: WP_068548664.1 or WP_068549640.1 or WP_068549746.1 or WP_068550776.1

9. Acyl-CoA dehydrogenase (tetradecanoyl-CoA), EC 1.3.99.3
   FAD + Tetradecanoyl-CoA (n-C14:0CoA) <-> FADH2 + Trans-Tetradec-2-enoyl-CoA  (cytosol)
   Genes: WP_068549188.1 or WP_068549459.1 or WP_068549812.1

10. 3-cis-2-trans-enoyl-CoA isomerase, EC 5.3.3.8
   Tetradecenoyl-CoA (n-C14:1CoA) <-> Trans-Tetradec-2-enoyl-CoA  (cytosol)
   Genes: WP_068548664.1 or WP_068549746.1 or WP_068550679.1 or WP_068550776.1

11. 3-hydroxyacyl-CoA dehydratase (3-hydroxytetradecanoyl-CoA), EC 4.2.1.74
   (S)-3-Hydroxytetradecanoyl-CoA <-> H2O + Trans-Tetradec-2-enoyl-CoA  (cytosol)
   Genes: WP_068548664.1 or WP_068549640.1 or WP_068549746.1 or WP_068550477.1 or WP_068550776.1

12. Acyl-CoA dehydrogenase (octadecanoyl-CoA)
   FAD + Stearoyl-CoA (n-C18:0CoA) <-> FADH2 + Trans-Octadec-2-enoyl-CoA  (cytosol)
   Genes: WP_068549188.1 or WP_068549459.1 or WP_068549812.1

13. 3-cis-2-trans-enoyl-CoA isomerase, EC 5.3.3.8
   Octadecenoyl-CoA (n-C18:1CoA) <-> Trans-Octadec-2-enoyl-CoA  (cytosol)
   Genes: WP_068548664.1 or WP_068549746.1 or WP_068550679.1 or WP_068550776.1

14. 3-hydroxyacyl-CoA dehydratase (3-hydroxyoctadecanoyl-CoA), EC 4.2.1.134
   (S)-3-Hydroxyoctadecanoyl-CoA <-> H2O + Trans-Octadec-2-enoyl-CoA  (cytosol)
   Genes: WP_068548664.1 or WP_068549746.1 or WP_068550776.1

15. 3-cis-2-trans-enoyl-CoA isomerase, EC 5.3.3.8
   Hexadecenoyl-CoA (n-C16:1CoA) <-> Trans-Hexadec-2-enoyl-CoA  (cytosol)
   Genes: WP_068548664.1 or WP_068549746.1 or WP_068550679.1 or WP_068550776.1

16. Acyl-CoA dehydrogenase (hexadecanoyl-CoA), EC 1.3.99.3
   FAD + Palmitoyl-CoA (n-C16:0CoA) <-> FADH2 + Trans-Hexadec-2-enoyl-CoA  (cytosol)
   Genes: WP_068549188.1 or WP_068549459.1 or WP_068549812.1

17. 3-hydroxyacyl-CoA dehydratase (3-hydroxyhexadecanoyl-CoA), EC 4.2.1.74
   (S)-3-Hydroxyhexadecanoyl-CoA <-> H2O + Trans-Hexadec-2-enoyl-CoA  (cytosol)
   Genes: WP_068548664.1 or WP_068549640.1 or WP_068549746.1 or WP_068550477.1 or WP_068550776.1

18. Acetyl-CoA C-acetyltransferase, EC 2.3.1.9
   2 Acetyl-CoA <-> Acetoacetyl-CoA + CoA  (cytosol)
   Genes: WP_068549456.1 or WP_068550472.1 or WP_068550780.1

19. 3-hydroxyacyl-CoA dehydrogenase (acetoacetyl-CoA), EC 1.1.1.35
   Acetoacetyl-CoA + H+ + NADH <-> (S)-3-Hydroxybutanoyl-CoA + NAD+  (cytosol)
   Genes: WP_068549457.1

20. 3-hydroxyacyl-CoA dehydrogenase (acetoacetyl-CoA), EC 1.1.1.35
   (S)-3-Hydroxybutanoyl-CoA + NAD+ -> Acetoacetyl-CoA + H+ + NADH  (cytosol)
   Genes: WP_068550679.1

21. Acetyl-CoA C-acyltransferase (butanoyl-CoA) (r), EC 2.3.1.9
   Acetyl-CoA + Butanoyl-CoA <-> 3-Oxohexanoyl-CoA + CoA  (cytosol)
   Genes: WP_068548777.1 or WP_068549456.1 or WP_068550780.1

22. 3-hydroxyacyl-CoA dehydrogenase (3-oxohexanoyl-CoA), EC 1.1.1.35
   3-Oxohexanoyl-CoA + H+ + NADH <-> (S)-3-Hydroxyhexanoyl-CoA + NAD+  (cytosol)
   Genes: WP_068548774.1 or WP_068549457.1

23. 3-hydroxyacyl-CoA dehydrogenase (3-oxohexanoyl-CoA), EC 1.1.1.35
   (S)-3-Hydroxyhexanoyl-CoA + NAD+ -> 3-Oxohexanoyl-CoA + H+ + NADH  (cytosol)
   Genes: WP_068550679.1

24. Acetyl-CoA C-acyltransferase (hexanoyl-CoA) (r), EC 2.3.1.9
   Acetyl-CoA + Hexanoyl-CoA (n-C6:0CoA) <-> 3-Oxooctanoyl-CoA + CoA  (cytosol)
   Genes: WP_068548777.1 or WP_068549456.1 or WP_068550780.1

25. 3-hydroxyacyl-CoA dehydrogenase (3-oxooctanoyl-CoA), EC 1.1.1.35
   3-Oxooctanoyl-CoA + H+ + NADH <-> (S)-3-Hydroxyoctanoyl-CoA + NAD+  (cytosol)
   Genes: WP_068548774.1 or WP_068549457.1

26. 3-hydroxyacyl-CoA dehydrogenase (3-oxooctanoyl-CoA), EC 1.1.1.35
   (S)-3-Hydroxyoctanoyl-CoA + NAD+ -> 3-Oxooctanoyl-CoA + H+ + NADH  (cytosol)
   Genes: WP_068550679.1

27. Acetyl-CoA C-acyltransferase (octanoyl-CoA) (r), EC 2.3.1.9
   Acetyl-CoA + Octanoyl-CoA (n-C8:0CoA) <-> 3-Oxodecanoyl-CoA + CoA  (cytosol)
   Genes: WP_068548777.1 or WP_068549456.1 or WP_068550780.1

28. 3-hydroxyacyl-CoA dehydrogenase (3-oxodecanoyl-CoA), EC 1.1.1.35
   3-Oxodecanoyl-CoA + H+ + NADH <-> (S)-3-Hydroxydecanoyl-CoA + NAD+  (cytosol)
   Genes: WP_068548774.1 or WP_068549457.1

29. 3-hydroxyacyl-CoA dehydratase (3-hydroxydecanoyl-CoA), EC 4.2.1.74
   (S)-3-Hydroxydecanoyl-CoA <-> Trans-Dec-2-enoyl-CoA + H2O  (cytosol)
   Genes: WP_068548664.1 or WP_068549640.1 or WP_068549746.1 or WP_068550477.1 or WP_068550776.1

30. Acyl-CoA dehydrogenase (decanoyl-CoA), EC 1.3.99.3
   Decanoyl-CoA (n-C10:0CoA) + FAD <-> Trans-Dec-2-enoyl-CoA + FADH2  (cytosol)
   Genes: WP_068549188.1 or WP_068549459.1 or WP_068549812.1

31. 3-hydroxyacyl-CoA dehydrogenase (3-oxodecanoyl-CoA), EC 1.1.1.35
   (S)-3-Hydroxydecanoyl-CoA + NAD+ -> 3-Oxodecanoyl-CoA + H+ + NADH  (cytosol)
   Genes: WP_068550679.1

32. Acetyl-CoA C-acyltransferase (decanoyl-CoA) (r), EC 2.3.1.9
   3-Oxododecanoyl-CoA + CoA -> Acetyl-CoA + Decanoyl-CoA (n-C10:0CoA)  (cytosol)
   Genes: WP_068549456.1 or WP_068550780.1

33. Acetyl-CoA C-acyltransferase (dodecanoyl-CoA) (r), EC 2.3.1.9
   Acetyl-CoA + Dodecanoyl-CoA (n-C12:0CoA) <-> 3-Oxotetradecanoyl-CoA + CoA  (cytosol)
   Genes: WP_068549456.1 or WP_068550780.1

34. 3-hydroxyacyl-CoA dehydrogenase (3-oxotetradecanoyl-CoA), EC 1.1.1.35
   3-Oxotetradecanoyl-CoA + H+ + NADH <-> (S)-3-Hydroxytetradecanoyl-CoA + NAD+  (cytosol)
   Genes: WP_068548774.1 or WP_068549457.1

35. 3-hydroxyacyl-CoA dehydrogenase (3-oxotetradecanoyl-CoA), EC 1.1.1.35
   (S)-3-Hydroxytetradecanoyl-CoA + NAD+ -> 3-Oxotetradecanoyl-CoA + H+ + NADH  (cytosol)
   Genes: WP_068550679.1

36. Acetyl-CoA C-acyltransferase (tetradecanoyl-CoA) (r), EC 2.3.1.9
   Acetyl-CoA + Tetradecanoyl-CoA (n-C14:0CoA) <-> 3-Oxohexadecanoyl-CoA + CoA  (cytosol)
   Genes: WP_068548777.1 or WP_068549456.1 or WP_068550780.1

37. 3-hydroxyacyl-CoA dehydrogenase (3-oxohexadecanoyl-CoA), EC 1.1.1.35
   3-Oxohexadecanoyl-CoA + H+ + NADH <-> (S)-3-Hydroxyhexadecanoyl-CoA + NAD+  (cytosol)
   Genes: WP_068548774.1 or WP_068549457.1

38. 3-hydroxyacyl-CoA dehydrogenase (3-oxohexadecanoyl-CoA), EC 1.1.1.35
   (S)-3-Hydroxyhexadecanoyl-CoA + NAD+ -> 3-Oxohexadecanoyl-CoA + H+ + NADH  (cytosol)
   Genes: WP_068550679.1

39. Acetyl-CoA acyltransferase (hexadecanoyl-CoA), (r)
   3-Oxooctadecanoyl-CoA + CoA <-> Acetyl-CoA + Palmitoyl-CoA (n-C16:0CoA)  (cytosol)
   Genes: WP_068549456.1 or WP_068550780.1

40. Acetyl-CoA carboxylase, EC 6.4.1.2
   Acetyl-CoA + ATP + Bicarbonate -> ADP + H+ + Malonyl-CoA + Phosphate  (cytosol)
   Genes: WP_068550177.1 and WP_068550481.1 and WP_068550653.1 and WP_068550810.1

41. Malonyl-CoA-ACP transacylase, EC 2.3.1.86
   Acyl carrier protein + Malonyl-CoA <-> CoA + Malonyl-[acyl-carrier protein]  (cytosol)
   Genes: WP_068550105.1

42. Beta-ketoacyl-ACP synthase, EC 2.3.1.86
   Acetyl-ACP + H+ + Malonyl-[acyl-carrier protein] -> Acyl carrier protein + Acetoacetyl-ACP + CO2  (cytosol)
   Genes: WP_068549719.1 or WP_068550102.1 or WP_068550107.1

43. Acetyl-CoA ACP transacylase, EC 2.3.1.86
   Acyl carrier protein + Acetyl-CoA <-> Acetyl-ACP + CoA  (cytosol)
   Genes: WP_068549719.1 or WP_068550102.1 or WP_068550107.1 or (WP_068550103.1 and WP_068550107.1)

44. Beta-ketoacyl-ACP synthase (2), EC 2.3.1.180
   Acetyl-CoA + H+ + Malonyl-[acyl-carrier protein] -> Acetoacetyl-ACP + CO2 + CoA  (cytosol)
   Genes: WP_068550102.1 or WP_068550107.1

45. Malonyl-ACP decarboxylase, EC 4.1.1.87
   H+ + Malonyl-[acyl-carrier protein] -> Acetyl-ACP + CO2  (cytosol)
   Genes: WP_068550102.1 or WP_068550107.1

46. 3-hydroxyacyl-CoA dehydrogenase (3-oxododecanoyl-CoA), EC 1.1.1.35
   3-Oxododecanoyl-CoA + H+ + NADH <-> (S)-3-Hydroxydodecanoyl-CoA + NAD+  (cytosol)
   Genes: WP_068548774.1 or WP_068549457.1

47. 3-hydroxyacyl-CoA dehydrogenase (3-oxododecanoyl-CoA), EC 1.1.1.35
   (S)-3-Hydroxydodecanoyl-CoA + NAD+ -> 3-Oxododecanoyl-CoA + H+ + NADH  (cytosol)
   Genes: WP_068550679.1

48. 3-hydroxyacyl-CoA dehydrogenase (3-oxooctadecanoyl-CoA), peroxisomal, EC 1.1.1.35
   3-Oxooctadecanoyl-CoA + H+ + NADH <-> (S)-3-Hydroxyoctadecanoyl-CoA + NAD+  (cytosol)
   Genes: WP_068549457.1

49. 3-hydroxyacyl-CoA dehydrogenase (3-oxooctadecanoyl-CoA), EC 1.1.1.35
   (S)-3-Hydroxyoctadecanoyl-CoA + NAD+ -> 3-Oxooctadecanoyl-CoA + H+ + NADH  (cytosol)
   Genes: WP_068550679.1

Subsystem: Membrane Lipid Metabolism